Tetracycline biosynthesis in Accumulibacter phosphatis (strain UW-1)
Subsystem of Path2Models BMID000000140997, a genome-scale metabolic model of Accumulibacter phosphatis (strain UW-1). It holds 1 reaction and 4 genes.
The model assigns no subsystems; reactions are grouped by the KEGG pathway of their KEGG reaction, so a group may be only a fragment of its pathway. Arrows are two-way because the pipeline did not curate directions.

1. Acetyl-CoA:carbon-dioxide ligase (ADP-forming), EC 6.4.1.2
   H(+) + malonyl-CoA(5-) + ADP + phosphate <=> acetyl-CoA(4-) + ATP + bicarbonate  (intracellular)
   Genes: CAP2UW1_1232 or CAP2UW1_2098 or CAP2UW1_4142 or CAP2UW1_4143

Genes: CAP2UW1_1232, CAP2UW1_2098, CAP2UW1_4142, CAP2UW1_4143